Diabetic cardiomyopathy - Rhinolophus ferrumequinum (greater horseshoe bat)
KEGG pathway rfq05415
Organism: Rhinolophus ferrumequinum (greater horseshoe bat) (Eukaryotes > Animals > Mammals > Chiroptera)
Projected from a reference pathway through KEGG orthologs, so not all of it need apply to this organism.
Class: Human Diseases > Cardiovascular disease

Interactions and regulation (reference wiring, genes placed by orthology):
- Key: -> activation, -| inhibition, => induced expression, =| repressed expression, --- binding, -+- dissociation, ..> indirect effect, -/- lost interaction, ... state change.
- UDP-N-acetyl-alpha-D-glucosamine -> CAMK2B group (CAMK2B, CAMK2A, CAMK2G, CAMK2D); TNNI3; PLN
- UDP-N-acetyl-alpha-D-glucosamine -| SP1
- CAMK2B group -> RYR2
- SP1 -> ATP2A3/ATP2A2/ATP2A1 (indirect effect)
- PRKCB -> NFKB1/RELA (indirect effect)
- NFKB1/RELA => MMP2/MMP9; COL1A2/COL1A1/COL3A1; TGFB1/TGFB2/TGFB3
- NFKB1/RELA -> AGT; REN; 117023498 [CMA1] (indirect effect)
- [Protein]-N(epsilon)-(carboxymethyl)lysine/[Protein]-N(epsilon)-(carboxyethyl)lysine/[Protein]-pyrraline -> NFKB1/RELA (indirect effect)
- [Protein]-N(epsilon)-(carboxymethyl)lysine/[Protein]-N(epsilon)-(carboxyethyl)lysine/[Protein]-pyrraline -> AGER
- AGER -> MAPK14 group (MAPK14, MAPK13, MAPK11, MAPK12); the complex of CYBB + 117035466 [CYBA] + NCF1 + NCF2 + RAC1/RAC2 + NCF4; NFKB1/RELA; MAPK9 group (MAPK9, MAPK10, MAPK8, 117026302 [JNK]) (indirect effect)
- REN -> Angiotensin I
- Hydrogen peroxide/Superoxide -> NFKB1/RELA (indirect effect)
- 117023498 [CMA1] -> Angiotensin II
- AGTR1 -> the complex of CYBB + 117035466 [CYBA] + NCF1 + NCF2 + RAC1/RAC2 + NCF4 (indirect effect)
- Fatty acid -> PPARA
- PPARA => CPT1B; PDK4/PDK2/PDK3; CD36
- INS -> INSR
- INSR -> IRS1 (phosphorylation)
- IRS1 -/- PIK3CD group (PIK3CD, PIK3CA, PIK3CB, PIK3R1, PIK3R3, PIK3R2)
- PIK3CD group -/- Phosphatidylinositol-3,4,5-trisphosphate
- Phosphatidylinositol-3,4,5-trisphosphate -> AKT3/AKT1/AKT2
- AKT3/AKT1/AKT2 -> MTOR (indirect effect)
- AKT3/AKT1/AKT2 -> TBC1D4 (phosphorylation)
- AKT3/AKT1/AKT2 -/- GSK3B
- GSK3B -| GYS2/GYS1 (phosphorylation)
- GYS2/GYS1 -> Starch
- PTEN -| Phosphatidylinositol-3,4,5-trisphosphate (dephosphorylation)
- N-Acylsphingosine -> PRKCA/PRKCD; PTPA; PPP1CC/PPP1CA/PPP1CB; CTSD; PRKCZ
- PRKCA/PRKCD -| IRS1 (phosphorylation)
- PDK4/PDK2/PDK3 -| PDHA2/PDHA1/PDHB
- Hydrogen peroxide -> VDAC1 group (VDAC1, VDAC2, VDAC3, SLC25A4, SLC25A5, SLC25A6, SLC25A31, PPIF, 117023833 [SLC25A4S], 117035497 [SLC25A4S])
- Hydrogen peroxide/Superoxide -> PRKCA/PRKCB/PRKCG (indirect effect)
- PRKCA/PRKCB/PRKCG -| NOS3 (indirect effect)
- NOS3 -> Nitric oxide
- UDP-N-acetyl-alpha-D-glucosamine -| NOS3
- PARP1 -| GAPDH group (GAPDH, 117018745 [GAPDH], 117029436 [GAPDH], 117037294 [GAPDH], 117037790 [GAPDH])
- TGFB1/TGFB2/TGFB3 -> TGFBR1/TGFBR2/117015163 [TGFBR1]
- TGFBR1/TGFBR2/117015163 [TGFBR1] -> SMAD2/SMAD3
- SMAD2/SMAD3 => TGFB1/TGFB2/TGFB3; COL1A2/COL1A1/COL3A1; MMP2/MMP9
- ACE/117012687 [ACE] -> Angiotensin II
- Angiotensin II -> AGTR1
- AGTR1 -> PLCB1 group (PLCB1, PLCB4, PLCB2, PLCB3) (indirect effect)
- D-Glucose -> PRKCB (indirect effect)
- PRKCB -> TGFB1/TGFB2/TGFB3; COL1A2/COL1A1/COL3A1; MMP2/MMP9 (indirect effect)
- Diacylglycerol -> PLCB1 group; PRKCB
- D-Glucose -| G6PD (indirect effect)
- G6PD -/- NADPH
- GSR -/- Glutathione

Genes:
- G6PD (117020782): glucose-6-phosphate 1-dehydrogenase isoform X1 [K00036; EC 1.1.1.49, 1.1.1.363]
- 117018745: glyceraldehyde-3-phosphate dehydrogenase-like [K00134; EC 1.2.1.12]
- GAPDH (117029238): glyceraldehyde-3-phosphate dehydrogenase [K00134; EC 1.2.1.12]
- 117029436: glyceraldehyde-3-phosphate dehydrogenase [K00134; EC 1.2.1.12]
- 117037294: glyceraldehyde-3-phosphate dehydrogenase-like [K00134; EC 1.2.1.12]
- 117037790: glyceraldehyde-3-phosphate dehydrogenase-like [K00134; EC 1.2.1.12]
- PDHA2 (117022395): pyruvate dehydrogenase E1 component subunit alpha, testis-specific form, mitochondrial isoform X1 [K00161; EC 1.2.4.1]
- PDHA1 (117022786): pyruvate dehydrogenase E1 component subunit alpha, somatic form, mitochondrial [K00161; EC 1.2.4.1]
- PDHB (117036892): pyruvate dehydrogenase E1 component subunit beta, mitochondrial [K00162; EC 1.2.4.1]
- SDHA (117024859): succinate dehydrogenase [ubiquinone] flavoprotein subunit, mitochondrial [K00234; EC 1.3.5.1]
- 117011776: succinate dehydrogenase [ubiquinone] iron-sulfur subunit, mitochondrial-like [K00235; EC 1.3.5.1]
- SDHB (117026990): succinate dehydrogenase [ubiquinone] iron-sulfur subunit, mitochondrial [K00235; EC 1.3.5.1]
- SDHC (117014790): succinate dehydrogenase cytochrome b560 subunit, mitochondrial isoform X1 [K00236]
- 117032512: succinate dehydrogenase cytochrome b560 subunit, mitochondrial-like [K00236]
- SDHD (117031294): succinate dehydrogenase [ubiquinone] cytochrome b small subunit, mitochondrial [K00237]
- GSR (117021482): glutathione reductase, mitochondrial [K00383; EC 1.8.1.7]
- 117034844: cytochrome b-c1 complex subunit Rieske, mitochondrial [K00411; EC 7.1.1.8]
- 117033878: ubiquinol-cytochrome c reductase cytochrome c1 subunit [K00413]
- 117037269: ubiquinol-cytochrome c reductase core subunit 1 [K00414]
- 117019626: ubiquinol-cytochrome c reductase core subunit 2 [K00415]
- 117026818: ubiquinol-cytochrome c reductase subunit 6 [K00416]
- 117027358: ubiquinol-cytochrome c reductase subunit 7 [K00417]
- 117033558: ubiquinol-cytochrome c reductase subunit 7 [K00417]
- 117017112: ubiquinol-cytochrome c reductase subunit 8 [K00418]
- 117017273: ubiquinol-cytochrome c reductase subunit 9 [K00419]
- 117025581: ubiquinol-cytochrome c reductase subunit 9 [K00419]
- 117038111: ubiquinol-cytochrome c reductase subunit 9 [K00419]
- 117037575: ubiquinol-cytochrome c reductase subunit 10 [K00420]
- GYS2 (117028906): glycogen [starch] synthase, liver [K00693; EC 2.4.1.11]
- GYS1 (117034562): glycogen [starch] synthase, muscle isoform X1 [K00693; EC 2.4.1.11]
- GFPT2 (117016404): glutamine--fructose-6-phosphate aminotransferase [isomerizing] 2 [K00820; EC 2.6.1.16]
- GFPT1 (117033189): glutamine--fructose-6-phosphate aminotransferase [isomerizing] 1 [K00820; EC 2.6.1.16]
- PDK4 (117012192): pyruvate dehydrogenase kinase, isozyme 4 [K00898; EC 2.7.11.2]
- PDK2 (117013683): pyruvate dehydrogenase kinase, isozyme 2 isoform X1 [K00898; EC 2.7.11.2]
- PDK3 (117024149): pyruvate dehydrogenase kinase, isozyme 3 isoform X1 [K00898; EC 2.7.11.2]
- PIK3CD (117027443): phosphatidylinositol 4,5-bisphosphate 3-kinase catalytic subunit delta isoform isoform X1 [K00922; EC 2.7.1.153]
- PIK3CA (117035064): phosphatidylinositol 4,5-bisphosphate 3-kinase catalytic subunit alpha isoform [K00922; EC 2.7.1.153]
- PIK3CB (117037029): phosphatidylinositol 4,5-bisphosphate 3-kinase catalytic subunit beta isoform [K00922; EC 2.7.1.153]
- PTEN (117035771): phosphatidylinositol 3,4,5-trisphosphate 3-phosphatase and dual-specificity protein phosphatase PTEN isoform X1 [K01110; EC 3.1.3.16, 3.1.3.48, 3.1.3.67]
- 117012687: LOW QUALITY PROTEIN: angiotensin-converting enzyme-like protein Ace3 [K01283; EC 3.4.15.1]
- ACE (117012768): angiotensin-converting enzyme isoform X1 [K01283; EC 3.4.15.1]
- 117023498: chymase-like [K01329; EC 3.4.21.39]
- CTSD (117030592): cathepsin D [K01379; EC 3.4.23.5]
- REN (117015129): renin [K01380; EC 3.4.23.15]
- MMP2 (117035241): 72 kDa type IV collagenase [K01398; EC 3.4.24.24]
- MMP9 (117015819): matrix metalloproteinase-9 [K01403; EC 3.4.24.35]
- ATP5PB (117014298): ATP synthase F(0) complex subunit B1, mitochondrial [K02127]
- ATP5MC1 (117012683): ATP synthase F(0) complex subunit C1, mitochondrial [K02128]
- 117024956: ATP synthase F(0) complex subunit C3, mitochondrial-like [K02128]
- ATP5MC3 (117026293): ATP synthase F(0) complex subunit C3, mitochondrial [K02128]
- ATP5MC2 (117029333): ATP synthase F(0) complex subunit C2, mitochondrial [K02128]
- 117030064: ATP synthase F(0) complex subunit C2, mitochondrial-like [K02128]
- 117033685: ATP synthase F(0) complex subunit C2, mitochondrial [K02128]
- ATP5PF (117035623): ATP synthase-coupling factor 6, mitochondrial [K02131]
- ATP5F1A (117011871): ATP synthase subunit alpha, mitochondrial [K02132]
- 117020068: LOW QUALITY PROTEIN: ATP synthase subunit alpha, mitochondrial-like [K02132]
- ATP5F1B (117029084): ATP synthase subunit beta, mitochondrial [K02133; EC 7.1.2.2]
- ATP5F1D (117038065): ATP synthase subunit delta, mitochondrial isoform X1 [K02134]
- ATP5F1E (117015787): ATP synthase subunit epsilon, mitochondrial [K02135]
- 117011791: LOW QUALITY PROTEIN: ATP synthase subunit gamma, mitochondrial-like [K02136]
- ATP5F1C (117019150): ATP synthase subunit gamma, mitochondrial isoform X1 [K02136]
- 117019165: LOW QUALITY PROTEIN: ATP synthase subunit O, mitochondrial-like [K02137]
- 117028724: ATP synthase subunit O, mitochondrial-like [K02137]
- 117031868: LOW QUALITY PROTEIN: ATP synthase subunit O, mitochondrial-like [K02137]
- ATP5PO (117038469): ATP synthase subunit O, mitochondrial [K02137]
- ATP5PD (117012942): ATP synthase subunit d, mitochondrial [K02138]
- 117019935: ATP synthase subunit d, mitochondrial-like [K02138]
- 117033824: ATP synthase subunit d, mitochondrial-like [K02138]
- 117016057: cytochrome c oxidase subunit 4 [K02263]
- 117034638: cytochrome c oxidase subunit 4 [K02263]
- 117020379: cytochrome c oxidase subunit 5a [K02264]
- 117023549: cytochrome c oxidase subunit 5a [K02264]
- 117019269: cytochrome c oxidase subunit 5b [K02265]
- 117021499: cytochrome c oxidase subunit 5b [K02265]
- 117014513: cytochrome c oxidase subunit 6a [K02266]
- 117017226: cytochrome c oxidase subunit 6a [K02266]
- 117019821: cytochrome c oxidase subunit 6a [K02266]
- 117025940: cytochrome c oxidase subunit 6b [K02267]
- 117030151: cytochrome c oxidase subunit 6b [K02267]
- 117030283: cytochrome c oxidase subunit 6b [K02267]
- 117034994: cytochrome c oxidase subunit 6b [K02267]
- 117035277: cytochrome c oxidase subunit 6b [K02267]
- 117016215: cytochrome c oxidase subunit 6c [K02268]
- 117018742: cytochrome c oxidase subunit 6c [K02268]
- 117022352: cytochrome c oxidase subunit 6c [K02268]
- 117027440: cytochrome c oxidase subunit 6c [K02268]
- 117029880: cytochrome c oxidase subunit 6c [K02268]
- 117034035: cytochrome c oxidase subunit 6c [K02268]
- 117013867: cytochrome c oxidase subunit 7a [K02270]
- 117020750: cytochrome c oxidase subunit 7a [K02270]
- COX7A2L (117033425): cytochrome c oxidase subunit 7a [K02270]
- 117034995: cytochrome c oxidase subunit 7a [K02270]
- 117017505: cytochrome c oxidase subunit 7b [K02271]
- 117022452: cytochrome c oxidase subunit 7b [K02271]
- 117025637: cytochrome c oxidase subunit 7b [K02271]
- 117034361: cytochrome c oxidase subunit 7b [K02271]
- 117017295: cytochrome c oxidase subunit 7c [K02272]
- 117020688: cytochrome c oxidase subunit 7c [K02272]
- 117023071: cytochrome c oxidase subunit 7c [K02272]
- 117025294: cytochrome c oxidase subunit 7c [K02272]
- 117027340: cytochrome c oxidase subunit 7c [K02272]
- 117034022: cytochrome c oxidase subunit 7c [K02272]
- 117037164: cytochrome c oxidase subunit 7c [K02272]
- 117030626: cytochrome c oxidase subunit 8 [K02273]
- NFKB1 (117022439): nuclear factor NF-kappa-B p105 subunit isoform X1 [K02580]
- PIK3R1 (117024531): phosphatidylinositol 3-kinase regulatory subunit alpha isoform X1 [K02649]
- PIK3R3 (117027160): phosphoinositide-3-kinase regulatory subunit alpha/beta/delta [K02649]
- PIK3R2 (117038261): phosphatidylinositol 3-kinase regulatory subunit beta isoform X1 [K02649]
- PRKCA (117012818): protein kinase C alpha type isoform X1 [K02677; EC 2.7.11.13]
- GSK3B (117033539): glycogen synthase kinase-3 beta isoform X1 [K03083; EC 2.7.11.26]
- NDUFS1 (117025739): NADH-ubiquinone oxidoreductase 75 kDa subunit, mitochondrial [K03934; EC 7.1.1.2]
- NDUFS2 (117014402): NADH dehydrogenase [ubiquinone] iron-sulfur protein 2, mitochondrial [K03935; EC 7.1.1.2]
- NDUFS3 (117030055): NADH dehydrogenase [ubiquinone] iron-sulfur protein 3, mitochondrial [K03936; EC 7.1.1.2]
- NDUFS4 (117025337): NADH dehydrogenase [ubiquinone] iron-sulfur protein 4, mitochondrial [K03937]
- NDUFS5 (117026534): NADH dehydrogenase [ubiquinone] iron-sulfur protein 5 [K03938]
- NDUFS6 (117025142): NADH dehydrogenase [ubiquinone] iron-sulfur protein 6, mitochondrial [K03939]
- NDUFS7 (117037670): NADH dehydrogenase [ubiquinone] iron-sulfur protein 7, mitochondrial [K03940; EC 7.1.1.2]
- NDUFS8 (117030216): NADH dehydrogenase [ubiquinone] iron-sulfur protein 8, mitochondrial [K03941; EC 7.1.1.2]
- NDUFV1 (117031276): NADH dehydrogenase [ubiquinone] flavoprotein 1, mitochondrial [K03942; EC 7.1.1.2]
- NDUFV2 (117011815): NADH dehydrogenase [ubiquinone] flavoprotein 2, mitochondrial [K03943; EC 7.1.1.2]
- NDUFV3 (117037775): NADH dehydrogenase [ubiquinone] flavoprotein 3, mitochondrial isoform X1 [K03944]
- 117013892: NADH dehydrogenase [ubiquinone] 1 alpha subcomplex subunit 1-like [K03945]
- NDUFA1 (117020414): NADH dehydrogenase [ubiquinone] 1 alpha subcomplex subunit 1 [K03945]
- NDUFA2 (117016928): NADH dehydrogenase [ubiquinone] 1 alpha subcomplex subunit 2 [K03946]
- 117012235: NADH dehydrogenase [ubiquinone] 1 alpha subcomplex subunit 3-like [K03947]
- NDUFA3 (117034515): NADH dehydrogenase [ubiquinone] 1 alpha subcomplex subunit 3 [K03947]
- 117012439: cytochrome c oxidase subunit NDUFA4-like [K03948]
- 117012528: cytochrome c oxidase subunit NDUFA4 [K03948]
- 117017699: cytochrome c oxidase subunit NDUFA4-like [K03948]
- 117019217: cytochrome c oxidase subunit NDUFA4-like [K03948]
- 117020602: cytochrome c oxidase subunit NDUFA4-like [K03948]
- 117021509: cytochrome c oxidase subunit NDUFA4-like [K03948]
- 117022975: cytochrome c oxidase subunit NDUFA4-like [K03948]
- COXFA4L2 (117028584): NADH dehydrogenase [ubiquinone] 1 alpha subcomplex subunit 4-like 2 [K03948]
- 117032495: cytochrome c oxidase subunit NDUFA4-like [K03948]
- 117032927: cytochrome c oxidase subunit NDUFA4 [K03948]
- 117033660: cytochrome c oxidase subunit NDUFA4 [K03948]
- 117034636: cytochrome c oxidase subunit NDUFA4 [K03948]
- 117038522: cytochrome c oxidase subunit NDUFA4-like [K03948]
- 117013704: NADH dehydrogenase [ubiquinone] 1 alpha subcomplex subunit 5-like [K03949]
- NDUFA5 (117018288): NADH dehydrogenase [ubiquinone] 1 alpha subcomplex subunit 5 [K03949]
- 117026240: NADH dehydrogenase [ubiquinone] 1 alpha subcomplex subunit 5-like [K03949]
- 117026264: NADH dehydrogenase [ubiquinone] 1 alpha subcomplex subunit 5-like isoform X1 [K03949]
- NDUFA6 (117029429): NADH dehydrogenase [ubiquinone] 1 alpha subcomplex subunit 6 [K03950]
- NDUFA7 (117037922): NADH dehydrogenase [ubiquinone] 1 alpha subcomplex subunit 7 [K03951]
- NDUFA8 (117032487): NADH dehydrogenase [ubiquinone] 1 alpha subcomplex subunit 8 [K03952]
- NDUFA9 (117029035): NADH dehydrogenase [ubiquinone] 1 alpha subcomplex subunit 9, mitochondrial isoform X1 [K03953]
- NDUFA10 (117025900): NADH dehydrogenase [ubiquinone] 1 alpha subcomplex subunit 10, mitochondrial [K03954]
- NDUFAB1 (117019356): acyl carrier protein, mitochondrial [K03955]
- NDUFA11 (117038340): NADH dehydrogenase [ubiquinone] 1 alpha subcomplex subunit 11 [K03956]
- NDUFB1 (117024244): NADH dehydrogenase [ubiquinone] 1 beta subcomplex subunit 1 [K03957]
- 117035392: NADH dehydrogenase [ubiquinone] 1 beta subcomplex subunit 1-like [K03957]
- NDUFB2 (117018092): NADH dehydrogenase [ubiquinone] 1 beta subcomplex subunit 2, mitochondrial [K03958]
- 117011836: NADH dehydrogenase [ubiquinone] 1 beta subcomplex subunit 3-like [K03959]
- NDUFB3 (117026237): NADH dehydrogenase [ubiquinone] 1 beta subcomplex subunit 3 [K03959]
- 117029978: NADH dehydrogenase [ubiquinone] 1 beta subcomplex subunit 3-like [K03959]
- 117019679: LOW QUALITY PROTEIN: NADH dehydrogenase [ubiquinone] 1 beta subcomplex subunit 4-like [K03960]
- NDUFB4 (117031556): NADH dehydrogenase [ubiquinone] 1 beta subcomplex subunit 4 [K03960]
- NDUFB5 (117033783): NADH dehydrogenase [ubiquinone] 1 beta subcomplex subunit 5, mitochondrial isoform X1 [K03961]
- NDUFB6 (117032446): NADH dehydrogenase [ubiquinone] 1 beta subcomplex subunit 6 isoform X1 [K03962]
- NDUFB7 (117037957): NADH dehydrogenase [ubiquinone] 1 beta subcomplex subunit 7 [K03963]
- NDUFB8 (117035923): NADH dehydrogenase [ubiquinone] 1 beta subcomplex subunit 8, mitochondrial isoform X1 [K03964]
- NDUFB9 (117034135): NADH dehydrogenase [ubiquinone] 1 beta subcomplex subunit 9 [K03965]
- NDUFB10 (117019764): NADH dehydrogenase [ubiquinone] 1 beta subcomplex subunit 10 [K03966]
- NDUFC1 (117037559): NADH dehydrogenase [ubiquinone] 1 subunit C1, mitochondrial [K03967]
- NDUFC2 (117031012): NADH dehydrogenase [ubiquinone] 1 subunit C2 isoform X1 [K03968]
- AGTR1 (117013699): type-1 angiotensin II receptor [K04166]
- TGFBR2 (117036921): LOW QUALITY PROTEIN: TGF-beta receptor type-2 [K04388; EC 2.7.11.30]
- RAC1 (117016447): ras-related C3 botulinum toxin substrate 1 [K04392]
- MAPK9 (117016634): mitogen-activated protein kinase 9 isoform X1 [K04440; EC 2.7.11.24]
- MAPK10 (117022220): mitogen-activated protein kinase 10 isoform X1 [K04440; EC 2.7.11.24]
- 117026302: mitogen-activated protein kinase 8-like [K04440; EC 2.7.11.24]
- MAPK8 (117035933): mitogen-activated protein kinase 8 isoform X1 [K04440; EC 2.7.11.24]
- MAPK14 (117016461): mitogen-activated protein kinase 14 isoform X1 [K04441; EC 2.7.11.24]
- MAPK13 (117020595): mitogen-activated protein kinase 13 [K04441; EC 2.7.11.24]
- MAPK11 (117029085): mitogen-activated protein kinase 11 isoform X1 [K04441; EC 2.7.11.24]
- MAPK12 (117029232): mitogen-activated protein kinase 12 isoform X1 [K04441; EC 2.7.11.24]
- AKT3 (117018458): RAC-gamma serine/threonine-protein kinase isoform X1 [K04456; EC 2.7.11.1]
- AKT1 (117023560): RAC-alpha serine/threonine-protein kinase isoform X1 [K04456; EC 2.7.11.1]
- AKT2 (117035083): RAC-beta serine/threonine-protein kinase [K04456; EC 2.7.11.1]
- SMAD2 (117011743): mothers against decapentaplegic homolog 2 isoform X1 [K04500]
- CAMK2B (117012276): calcium/calmodulin-dependent protein kinase type II subunit beta isoform X1 [K04515; EC 2.7.11.17]
- CAMK2A (117016683): calcium/calmodulin-dependent protein kinase type II subunit alpha isoform X1 [K04515; EC 2.7.11.17]
- CAMK2G (117035828): calcium/calmodulin-dependent protein kinase type II subunit gamma isoform X1 [K04515; EC 2.7.11.17]
- CAMK2D (117038075): LOW QUALITY PROTEIN: calcium/calmodulin-dependent protein kinase type II subunit delta [K04515; EC 2.7.11.17]
- INS (117030020): insulin [K04526]
- INSR (117037841): insulin receptor isoform X1 [K04527; EC 2.7.10.1]
- 117015163: TGF-beta receptor type-1-like [K04674; EC 2.7.11.30]
- TGFBR1 (117032431): TGF-beta receptor type-1 isoform X1 [K04674; EC 2.7.11.30]
- SP1 (117028359): transcription factor Sp1 [K04684]
- RELA (117030742): transcription factor p65 isoform X1 [K04735]
- RYR2 (117018496): ryanodine receptor 2 isoform X1 [K04962]
- PLN (117020477): cardiac phospholamban [K05852]
- ATP2A3 (117013297): sarcoplasmic/endoplasmic reticulum calcium ATPase 3 isoform X1 [K05853; EC 7.2.2.10]
- ATP2A2 (117017773): sarcoplasmic/endoplasmic reticulum calcium ATPase 2 [K05853; EC 7.2.2.10]
- ATP2A1 (117019508): sarcoplasmic/endoplasmic reticulum calcium ATPase 1 isoform X1 [K05853; EC 7.2.2.10]
- PLCB1 (117015870): 1-phosphatidylinositol 4,5-bisphosphate phosphodiesterase beta-1 isoform X1 [K05858; EC 3.1.4.11]
- PLCB4 (117015942): 1-phosphatidylinositol 4,5-bisphosphate phosphodiesterase beta-4 isoform X1 [K05858; EC 3.1.4.11]
- PLCB2 (117024110): 1-phosphatidylinositol 4,5-bisphosphate phosphodiesterase beta-2 [K05858; EC 3.1.4.11]
- PLCB3 (117030619): 1-phosphatidylinositol 4,5-bisphosphate phosphodiesterase beta-3 [K05858; EC 3.1.4.11]
- VDAC1 (117016684): voltage-dependent anion-selective channel protein 1 [K05862]
- SLC25A4 (117021321): LOW QUALITY PROTEIN: ADP/ATP translocase 1 [K05863]
- 117023833: LOW QUALITY PROTEIN: ADP/ATP translocase 2-like [K05863]
- SLC25A5 (117028369): ADP/ATP translocase 2 [K05863]
- 117035497: LOW QUALITY PROTEIN: ADP/ATP translocase 3-like [K05863]
- SLC25A6 (117036658): ADP/ATP translocase 3 [K05863]
- SLC25A31 (117037410): ADP/ATP translocase 4 [K05863]
- PRKCD (117037221): protein kinase C delta type isoform X1 [K06068; EC 2.7.11.13]
- COL1A2 (117012341): collagen alpha-2(I) chain [K06236]
- COL1A1 (117013537): collagen alpha-1(I) chain [K06236]
- CD36 (117012184): platelet glycoprotein 4 isoform X1 [K06259]
- PPP1CC (117017501): serine/threonine-protein phosphatase PP1-gamma catalytic subunit [K06269; EC 3.1.3.16]
- PPP1CA (117029941): serine/threonine-protein phosphatase PP1-alpha catalytic subunit [K06269; EC 3.1.3.16]
- PPP1CB (117032986): serine/threonine-protein phosphatase PP1-beta catalytic subunit [K06269; EC 3.1.3.16]
- SLC2A4 (117013528): solute carrier family 2, facilitated glucose transporter member 4 [K07191]
- MTOR (117026614): serine/threonine-protein kinase mTOR [K07203; EC 2.7.11.1]
- PPARA (117028533): peroxisome proliferator-activated receptor alpha [K07294]
- SLC2A1 (117027370): solute carrier family 2, facilitated glucose transporter member 1 [K07299]
- RAC2 (117029121): ras-related C3 botulinum toxin substrate 2 [K07860]
- 117035466: cytochrome b-245 light chain [K08009]
- NCF2 (117015215): neutrophil cytosol factor 2 [K08010]
- NCF1 (117025330): neutrophil cytosol factor 1 isoform X1 [K08011]
- NCF4 (117028328): neutrophil cytosol factor 4 [K08012]
- CPT2 (117026851): carnitine O-palmitoyltransferase 2, mitochondrial isoform X1 [K08766; EC 2.3.1.21]
- PPIF (117036342): peptidyl-prolyl cis-trans isomerase F, mitochondrial [K09565; EC 5.2.1.8]
- AGT (117018614): angiotensinogen [K09821]
- NDUFB11 (117022177): NADH dehydrogenase [ubiquinone] 1 beta subcomplex subunit 11, mitochondrial [K11351]
- NDUFA12 (117029275): NADH dehydrogenase [ubiquinone] 1 alpha subcomplex subunit 12 [K11352]
- NDUFA13 (117038310): NADH dehydrogenase [ubiquinone] 1 alpha subcomplex subunit 13 [K11353]
- TNNI3 (117034883): troponin I, cardiac muscle isoform X1 [K12044]
- NOS3 (117018217): nitric oxide synthase, endothelial [K13242; EC 1.14.13.39]
- TGFB1 (117035087): transforming growth factor beta-1 proprotein [K13375]
- TGFB2 (117018527): transforming growth factor beta-2 proprotein isoform X1 [K13376]
- TGFB3 (117023034): transforming growth factor beta-3 proprotein [K13377]
- VDAC2 (117036062): voltage-dependent anion-selective channel protein 2 [K15040]
- VDAC3 (117021686): voltage-dependent anion-selective channel protein 3 isoform X1 [K15041]
- IRS1 (117025871): insulin receptor substrate 1 [K16172]
- PTPA (117031834): serine\/threonine-protein phosphatase 2A activator isoform X1 [K17605]
- TBC1D4 (117021118): TBC1 domain family member 4 [K17902]
- PRKCZ (117026739): protein kinase C zeta type isoform X1 [K18952; EC 2.7.11.13]
- CPT1B (117028688): carnitine O-palmitoyltransferase 1, muscle isoform [K19523; EC 2.3.1.21]
- PRKCB (117019414): protein kinase C beta type isoform X1 [K19662; EC 2.7.11.13]
- PRKCG (117035150): protein kinase C gamma type [K19663; EC 2.7.11.13]
- COL3A1 (117026090): collagen alpha-1(III) chain [K19720]
- AGER (117020521): receptor for advanced glycosylation end products [K19722]
- CYBB (117023508): cytochrome b-245 heavy chain [K21421; EC 1.-.-.-]
- MPC1 (117019061): mitochondrial pyruvate carrier 1 [K22138]
- MPC1L (117027470): mitochondrial pyruvate carrier 1 [K22138]
- MPC2 (117014410): mitochondrial pyruvate carrier 2 [K22139]
- SMAD3 (117023095): mothers against decapentaplegic homolog 3 isoform X1 [K23605]
- PARP1 (117018587): poly [ADP-ribose] polymerase 1 isoform X1 [K24070; EC 2.4.2.30]
